A KEGG organism pathway
Organism: Trichophyton benhamiae (Eukaryotes > Fungi > Ascomycetes > Eurotiomycetes)
The steps and any description are KEGG's general ones. This genome's genes are matched to them by orthology.

[Interactions and regulation (reference wiring, genes placed by orthology)]
* ARB_05268 [HGS] binds ARB_05734 [TSG101].
* ARB_07546 [RAN] binds ARB_02599 [XPO1].

[Genes]
* ARB_04920: hypothetical protein [K09578; EC 5.2.1.8]
* ARB_03277: hypothetical protein [K11648]
* ARB_01123: hypothetical protein [K15436]
* ARB_00167: hypothetical protein [K06062; EC 2.3.1.48]
* ARB_05882: hypothetical protein [K06062; EC 2.3.1.48]
* ARB_01917: hypothetical protein [K15183]
* ARB_05952: hypothetical protein [K15172]
* ARB_02599: hypothetical protein [K14290]
* ARB_07546: RAN small monomeric GTPase (Ran), putative [K07936]
* ARB_05268: hypothetical protein [K12182]
* ARB_05734: endosomal sorting complex protein TSG101, putative [K12183]
* ARB_08009: hypothetical protein [K12195]
* ARB_01229: hypothetical protein [K12194]
* ARB_01679: hypothetical protein [K12200]
* ARB_01169: hypothetical protein [K12196]

Name of this pathway: Viral life cycle - HIV-1 - Trichophyton benhamiae
KEGG pathway abe03250
Class: Genetic Information Processing > Information processing in viruses
